Organism: Ovis aries

Ligands in cell-cell communication lists:
1. ENSOARG00020000744: listed by ConnectomeDB2025; inferred from the human pair; PMID 27228163
2. FSTL1: listed by ConnectomeDB2025; inferred from the human pair; PMID 22265692

Receptor: CD14